Pathway: Sulfur metabolism - Pelodiscus sinensis (Chinese soft-shelled turtle)
KEGG pathway pss00920
Organism: Pelodiscus sinensis (Chinese soft-shelled turtle) (Eukaryotes > Animals > Reptiles > Testudines)
Derived from the reference map by orthology, which does not show that the pathway is active here.
Class: Metabolism > Energy metabolism

Sulfur is an essential element for life and the metabolism of organic sulfur compounds plays an important role in the global sulfur cycle. Sulfur occurs in various oxidation states ranging from +6 in sulfate to -2 in sulfide (H2S). Sulfate reduction can occur in both an energy consuming assimilatory pathway and an energy producing dissimilatory pathway. The assimilatory pathway, which is found in a wide range of organisms, produces reduced sulfur compounds for the biosynthesis of S-containing amino acids and does not lead to direct excretion of sulfide. In the dissimilatory pathway, which is restricted to obligatory anaerobic bacterial and archaeal lineages, sulfate (or sulfur) is the terminal electron acceptor of the respiratory chain producing large quantities of inorganic sulfide. Both pathways start from the activation of sulfate by reaction with ATP to form adenylyl sulfate (APS). In the assimilatory pathway APS is converted to 3'-phosphoadenylyl sulfate (PAPS) and then reduced to sulfite, and sulfite is further reduced to sulfide by the assimilatory sulfite reductase. In the dissimilatory pathway APS is directly reduced to sulfite, and sulfite is further reduced to sulfide by the dissimilatory sulfite reductase. The capacity for oxidation of sulfur is quite widespread among bacteria and archaea, comprising phototrophs and chemolithoautotrophs. The SOX (sulfur-oxidation) system is a well-known sulfur oxidation pathway and is found in both photosynthetic and non-photosynthetic sulfur-oxidizing bacteria. Green sulfur bacteria and purple sulfur bacteria carry out anoxygenic photosynthesis with reduced sulfur compounds such as sulfide and elemental sulfur, as well as thiosulfate (in some species with the SOX system), as the electron donor for photoautotrophic growth. In some chemolithoautotrophic sulfur oxidizers (such as Thiobacillus denitrificans), it has been suggested that dissimilatory sulfur reduction enzymes operate in the reverse direction, forming a sulfur oxidation pathway from sulfite to APS and then to sulfate.

Reactions
Sulfate <=> Adenylyl sulfate. ATP + Sulfate <=> Diphosphate + Adenylyl sulfate (R00529, EC 2.7.7.4). Catalysed by 3'-phosphoadenosine 5'-phosphosulfate synthase: PAPSS2 (102443814), PAPSS1 (102458514).
Adenylyl sulfate => 3'-Phosphoadenylyl sulfate. ATP + Adenylyl sulfate <=> ADP + 3'-Phosphoadenylyl sulfate (R00509, EC 2.7.1.25). Catalysed by 3'-phosphoadenosine 5'-phosphosulfate synthase: PAPSS2, PAPSS1.
3'-Phosphoadenylyl sulfate => Adenylyl sulfate. 3'-Phosphoadenylyl sulfate + H2O <=> Adenylyl sulfate + Orthophosphate (R00508, EC 3.1.3.7). Catalysed by 3'(2'), 5'-bisphosphate nucleotidase: BPNT1 (102453878); Golgi-resident PAP phosphatase: BPNT2 (102447509).
Sulfite => Sulfate. Sulfite + Oxygen + H2O <=> Sulfate + Hydrogen peroxide (R00533, EC 1.8.3.1). Catalysed by sulfite oxidase: SUOX (102460700).
Hydrogen sulfide => S-Sulfanylglutathione. Hydrogen sulfide + Glutathione + Quinone <=> S-Sulfanylglutathione + Hydroquinone (R11929, EC 1.8.5.8). Catalysed by eukaryotic sulfide quinone oxidoreductase: SQOR (102450989).
Methanethiol => Hydrogen sulfide. Methanethiol + Oxygen + H2O <=> Hydrogen sulfide + Formaldehyde + Hydrogen peroxide (R01851, EC 1.8.3.4). Catalysed by methanethiol oxidase: SELENBP1 (102452348).
Thiosulfate => Sulfite. Thiosulfate + Cyanide ion <=> Sulfite + Thiocyanate (R01931, EC 2.8.1.1). Catalysed by thiosulfate/3-mercaptopyruvate sulfurtransferase: MPST (102445025), TST (102445270).
